Pathway: Peroxisome - Stutzerimonas decontaminans
KEGG pathway pstu04146
Organism: Stutzerimonas decontaminans (Prokaryotes > Bacteria > other Gammaproteobacteria > Stutzerimonas)
The steps and any description are KEGG's general ones. This genome's genes are matched to them by orthology.
Class: Cellular Processes > Transport and catabolism

## Genes
* UIB01_12410: carnitine dehydratase [K01796; EC 5.1.99.4]
* UIB01_06225: long-chain fatty acid--CoA ligase [K01897; EC 6.2.1.3]
* UIB01_06230: long-chain fatty acid--CoA ligase [K01897; EC 6.2.1.3]
* UIB01_21520: long-chain fatty acid--CoA ligase [K01897; EC 6.2.1.3]
* UIB01_10745: NADH pyrophosphatase [K03426; EC 3.6.1.22]
* UIB01_10470: isocitrate dehydrogenase [K00031; EC 1.1.1.42]
* UIB01_10475: isocitrate dehydrogenase [K00031; EC 1.1.1.42]
* UIB01_13465: hydroxymethylglutaryl-CoA lyase [K01640; EC 4.1.3.4]
* UIB01_16580: hydroxymethylglutaryl-CoA lyase [K01640; EC 4.1.3.4]
* UIB01_03420: catalase [K03781; EC 1.11.1.6]
* UIB01_18105: catalase [K03781; EC 1.11.1.6]
* katE (UIB01_21920): hydroperoxidase [K03781; EC 1.11.1.6]
* UIB01_08170: superoxide dismutase [K04565; EC 1.15.1.1]
* UIB01_05425: superoxide dismutase [K04564; EC 1.15.1.1]
